# Redox homeostasis

Organism: Schrenkiella parvula
Source: MapMan bin assignment (PLAZA 5.0)

Redox homeostasis > controlled reactive oxygen generation (11):
Sp1g07690, Sp1g17140, Sp2g00650, Sp2g18410, Sp5g15710, Sp6g06210, Sp6g13240, Sp6g21670, Sp6g35480, Sp7g23080, Sp7g32650

Redox homeostasis > enzymatic reactive oxygen scavenging (20):
Sp1g07470 Sp1g11100 Sp1g18320 Sp1g18330 Sp2g01150 Sp2g23840 Sp3g09250 Sp4g04090 Sp4g11000 Sp4g14020 Sp4g25450 Sp4g30060 Sp5g00450 Sp5g06160 Sp6g05870 Sp6g13290 Sp6g26210 Sp7g23090 Sp7g29680 Sp7g32860

Redox homeostasis > glutathione-based redox regulation (42):
Sp6g39800, Sp3g02230, Sp2g04860, Sp5g00760, Sp6g27010, Sp5g25040, Sp6g08980, Sp5g32460, Sp2g21530, Sp6g39790, Sp1g01920, Sp7g21160, Sp4g13320, Sp2g20600, Sp4g12210, Sp4g12180, Sp1g33650, Sp1g15325, Sp7g00710, Sp5g07383, Sp5g25030, Sp1g01930, Sp5g33450, Sp1g01940, Sp1g21640,
Sp2g13660, Sp5g25050, Sp4g13340, SpUN0996_0010, Sp5g33470, Sp7g29140, Sp1g40210, Sp4g12190, Sp7g04200, Sp4g12200, Sp1g15320, Sp5g33440, Sp1g15330, SpUn0010_0190, Sp1g08970, Sp4g29660, Sp5g17440

Redox homeostasis > thiol-based redox regulation (53):
- Sp5g24990
- Sp2g23720
- Sp7g27460
- Sp4g23110
- Sp7g02130
- Sp1g07230
- Sp6g38490
- Sp2g24850
- Sp7g29110
- Sp1g32430
- Sp3g05700
- Sp3g05000
- Sp2g04400
- Sp1g37160
- Sp3g16000
- Sp7g23130
- Sp6g27770
- Sp5g09360
- Sp5g11180
- Sp3g01760
- Sp7g20000
- Sp3g07140
- Sp3g09860
- Sp6g35410
- Sp4g17290
- Sp3g30750
- Sp1g35100
- Sp2g04810
- Sp6g35400
- Sp5g18690
- Sp1g40200
- Sp7g33230
- Sp6g36560
- Sp1g10150
- Sp1g26880
- Sp1g17570
- Sp5g31200
- Sp6g34530
- Sp2g24640
- Sp5g21040
- Sp5g06050
- Sp3g31460
- Sp6g04140
- Sp5g21050
- Sp7g01920
- Sp5g31910
- Sp1g33900
- Sp2g17120
- Sp6g36180
- Sp2g07740
- Sp7g24180
- Sp4g23920
- Sp4g15580

Redox homeostasis > ascorbate-based redox regulation (43):
- Sp1g06570
- Sp1g13170
- Sp1g17420
- Sp1g22590
- Sp2g00750
- Sp2g16880
- Sp2g20030
- Sp3g01610
- Sp3g01900
- Sp3g07970
- Sp3g21360
- Sp3g21760
- Sp3g30010
- Sp4g12370
- Sp4g22060
- Sp4g27860
- Sp4g28770
- Sp4g28780
- Sp5g06890
- Sp5g07790
- Sp5g09460
- Sp5g14030
- Sp5g22000
- Sp5g30440
- Sp5g32650
- Sp6g00450
- Sp6g08630
- Sp6g09510
- Sp6g14530
- Sp6g17050
- Sp6g18280
- Sp6g18290
- Sp6g27450
- Sp6g32060
- Sp6g39120
- Sp7g03290
- Sp7g23600
- Sp7g24810
- Sp7g28500
- Sp7g30080
- Sp7g31400
- Sp7g32760
- Sp7g33740

Redox homeostasis > tocopherol biosynthesis (9):
Sp3g32400 Sp1g05330 Sp5g33710 Sp6g38260 Sp6g20250 Sp7g30530 Sp5g00140 Sp5g19260 Sp6g16050

Identifier: 10
Child terms with annotated genes: Redox homeostasis > controlled reactive oxygen generation (11); Redox homeostasis > enzymatic reactive oxygen scavenging (20); Redox homeostasis > glutathione-based redox regulation (42); Redox homeostasis > thiol-based redox regulation (53); Redox homeostasis > ascorbate-based redox regulation (43); Redox homeostasis > tocopherol biosynthesis (9)
